3-deoxy-D-manno-octulosonate biosynthesis in Luteibacter yeojuensis

Class: Carbohydrate biosynthesis. Proteins placed by automatic annotation (unreviewed entries).

Sub-pathway: 3-deoxy-D-manno-octulosonate from D-ribulose 5-phosphate
Step 2 of 3: 3-deoxy-8-phosphooctulonate synthase (EC 2.5.1.55). Genes: kdsA (VI08_06905, A0A0F3KWS3), kdsA (HBF32_06880, A0A7X5TPX0)
  D-arabinose 5-phosphate + phosphoenolpyruvate + H2O = 3-deoxy-alpha-D-manno-2-octulosonate-8-phosphate + phosphate [RHEA:14053]
